XMP biosynthesis via de novo pathway in Marinobacter gudaonensis

Class: Purine metabolism. Proteins placed by automatic annotation (unreviewed entries).

Sub-pathway: XMP from IMP
Step 1 of 1: IMP dehydrogenase (EC 1.1.1.205). Genes: guaB (SAMN04488073_0604, A0A1I6GES4)
  IMP + NAD(+) + H2O = XMP + NADH + H(+) [RHEA:11708]
